Protein biosynthesis > ribosome biogenesis > large ribosomal subunit (LSU) > LSU processome > pre-60S ribosomal subunit nuclear export > export factor (NMD3)
Durio zibethinus, MapMan bin assignment (PLAZA 5.0)

Identifier: 17.1.2.2.2.5
Parent bin: Protein biosynthesis > ribosome biogenesis > large ribosomal subunit (LSU) > LSU processome > pre-60S ribosomal subunit nuclear export

Genes assigned to this bin (2):
- Duzib264G0156
- Duzib147G0165
